Organism: Sorghum bicolor
Source: MapMan bin assignment (PLAZA 5.0)

Genes assigned to this bin (1):
- LOC8076514 (GMP synthase [glutamine-hydrolyzing])

MapMan bin: Nucleotide metabolism > purines > GMP biosynthesis > GMP synthetase (GMPS)
Identifier: 6.1.2.3
Parent bin: Nucleotide metabolism > purines > GMP biosynthesis
